Organism: Peptacetobacter hominis. Proteins placed by automatic annotation (unreviewed entries).

Sub-pathway: S-adenosyl-L-methionine from L-methionine
Step 1 of 1: methionine adenosyltransferase (EC 2.5.1.6). Genes: metK (EXD82_03410, A0A544QWW3)
  L-methionine + ATP + H2O = S-adenosyl-L-methionine + phosphate + diphosphate [RHEA:21080]

Pathway: S-adenosyl-L-methionine biosynthesis (amino-acid biosynthesis) in Peptacetobacter hominis.
